Organism: Coffea canephora
Source: MapMan bin assignment (PLAZA 5.0)

Component (1):
Cc06_g01570

Component (1):
Cc07_g03290

Component (1):
Cc01_g21880

MapMan bin: RNA processing > RNA modification > tRNA methylation > TRM7-TRM732/TRM734 tRNA cytidine/guanosine-methyltransferase complex
Identifier: 16.5.7.2
Parent bin: RNA processing > RNA modification > tRNA methylation
Child terms with annotated genes: RNA processing > RNA modification > tRNA methylation > TRM7-TRM732/TRM734 tRNA cytidine/guanosine-methyltransferase complex > component TRM7 (1); RNA processing > RNA modification > tRNA methylation > TRM7-TRM732/TRM734 tRNA cytidine/guanosine-methyltransferase complex > component TRM732 (1); RNA processing > RNA modification > tRNA methylation > TRM7-TRM732/TRM734 tRNA cytidine/guanosine-methyltransferase complex > component TRM734 (1)
